Organism: Croceimicrobium hydrocarbonivorans A20-9, genome GCF_014524565.1 (Bacteroidota); 7 of 12 orthologous groups of one pathway present.

- MenF, Isochorismate synthase (COG1169; EC 5.4.4.2): H4K34_RS15480 (WP_210758294.1, 325 aa)
- MenD, 2-succinyl-5-enolpyruvyl-6-hydroxy-3-cyclohexene-1-carboxylate synthase (COG1165; EC 2.2.1.9): H4K34_RS15485 (WP_210758295.1, 558 aa)
- MenH, 2-succinyl-6-hydroxy-2,4-cyclohexadiene-1-carboxylate synthase (COG0596; EC 4.2.99.20): H4K34_RS00140 (WP_210758808.1, 344 aa), H4K34_RS04040 (WP_246452194.1, 288 aa), H4K34_RS04790 (WP_210759685.1, 303 aa), H4K34_RS06115 (WP_210759939.1, 255 aa), H4K34_RS06745 (WP_210760060.1, 315 aa), H4K34_RS07035 (WP_210760117.1, 291 aa), H4K34_RS09110 (WP_210757113.1, 350 aa), H4K34_RS09995 (WP_210757279.1, 342 aa), H4K34_RS10055 (WP_210757291.1, 269 aa), H4K34_RS17105 (WP_210758601.1, 318 aa)
- MenE/FadK, O-succinylbenzoic acid-CoA ligase (COG0318; EC 6.2.1.26): H4K34_RS06725 (WP_210760056.1, 490 aa), H4K34_RS15510 (WP_210758300.1, 335 aa)
- MenB, 1,4-dihydroxy-2-naphthoyl-CoA synthase (COG0447; EC 4.1.3.36): H4K34_RS07550 (WP_210760210.1, 280 aa)
- FadM, 1,4-dihydroxy-2-naphthoyl-CoA hydrolase (COG0824; EC 3.1.2.28): H4K34_RS06750 (WP_210760061.1, 147 aa), H4K34_RS17720 (WP_210758721.1, 128 aa), H4K34_RS18035 (WP_210758772.1, 151 aa), H4K34_RS18095 (WP_210758784.1, 138 aa)
- MenA, 1,4-dihydroxy-2-naphthoate polyprenyltransferase (COG1575; EC 2.5.1.74): H4K34_RS15500 (WP_210758298.1, 299 aa)
Not found in this genome: MenC (COG1441), MqnA (COG1427), Add (COG1816), MtnN (COG0775), MqnD (COG2107)

Pathway or system: Menaquinone biosynthesis.
